LPS lipid A biosynthesis in Pedobacter kyungheensis

Class: Bacterial outer membrane biogenesis. Proteins placed by automatic annotation (unreviewed entries).

Member: UDP-3-O-(3-hydroxymyristoyl)glucosamine N-acyltransferase (EC 2.3.1.191). Genes: lpxD (OC25_15840, A0A0C1DG04)
  a UDP-3-O-[(3R)-3-hydroxyacyl]-alpha-D-glucosamine + a (3R)-hydroxyacyl-[ACP] = a UDP-2-N,3-O-bis[(3R)-3-hydroxyacyl]-alpha-D-glucosamine + holo-[ACP] + H(+) [RHEA:53836]
